chondroitin sulfate biosynthesis in Pylaiella littoralis
Subsystem of 16bestgem Pylaiella littoralis, a genome-scale metabolic model of Pylaiella littoralis. It holds 3 reactions and 8 genes.

- chondroitin-[core protein] + 3'-phosphoadenylyl-sulfate => a [chondroitin-sulfate] containing 4-O-sulfo-N-acetylgalactosamine + adenosine 3',5'-bisphosphate + H+ in the cytosol. 3'-phosphoadenylyl-sulfate:chondroitin 4'-sulfotransferase, encoded by (P_littoralis_Contig203_46_4 and P_littoralis_Contig1096_3_16 and P_littoralis_Contig1096_3_3) or (P_littoralis_Contig686_15_2 and P_littoralis_Contig76_50_5 and P_littoralis_Contig1178_3_6).
- a [chondroitin-sulfate] containing 4-O-sulfo-N-acetylgalactosamine + 3'-phosphoadenylyl-sulfate => a [chondroitin-sulfate] containing 4,6-di-O-sulfo-N-acetyl-D-galactosamine + adenosine 3',5'-bisphosphate + H+ in the cytosol. 3'-phosphoadenylyl-sulfate:[dermatan]-4-O-sulfo-N-acetyl-D-galactosamine 6-O-sulfotransferase, encoded by P_littoralis_Contig203_46_4 and P_littoralis_Contig1096_3_16 and P_littoralis_Contig1096_3_3.
- 3'-phosphoadenylyl-sulfate + chondroitin-[core protein] => adenosine 3',5'-bisphosphate + a [chondroitin-sulfate] containing 6-O-sulfo-N-acetylgalactosamine + H+ in the cytosol. 3'-phosphoadenosine 5'-phosphosulfate (PAPS):chondroitin sulfate sulfotransferase, encoded by (P_littoralis_Contig118_69_2) or (P_littoralis_Contig171_115_2).